Cell wall biosynthesis in Staphylococcus pasteuri BAB3
Subsystem of AGORA2 Staphylococcus pasteuri BAB3, a genome-scale metabolic model of Staphylococcus pasteuri BAB3, version 2.01. It holds 69 reactions and 34 genes.

1. CDP-glycerol polyglycerophosphate glycerophosphotransferase
   N-Acetyl-beta-D-mannosaminyl-1,4-N-acetyl-D- glucosaminyldiphosphoundecaprenol + 45 CDPglycerol ⇌ 45 CMP + 45 proton + Prenol-45n teichoic acid  (cytosol)
   Genes: (Staphylococcus_pasteuri_BAB3__.RAST.CDS.2087 or Staphylococcus_pasteuri_BAB3__.RAST.CDS.351 or Staphylococcus_pasteuri_BAB3__.RAST.CDS.2086) and unknown gene

2. D-alanine-polyphosphoribitol ligase
   45 D-alanine + 45 ATP + Prenol-45n teichoic acid → 45 AMP + 45 Water + 45 Diphosphate + Prenol-45n teichoic acid-alanine substituted  (cytosol)
   Genes: Staphylococcus_pasteuri_BAB3__.RAST.CDS.554 and Staphylococcus_pasteuri_BAB3__.RAST.CDS.555 and Staphylococcus_pasteuri_BAB3__.RAST.CDS.552 and Staphylococcus_pasteuri_BAB3__.RAST.CDS.553

3. Teichoic acid D-alanine substituted export
   Peptidoglycan polymer (n-1 subunits) + Prenol-45n teichoic acid-alanine substituted ⇌ glycerol teichoic acid (n=45), linked, D-ala substituted + Undecaprenyl phosphate  (cytosol)
   Genes: (Staphylococcus_pasteuri_BAB3__.RAST.CDS.350 or Staphylococcus_pasteuri_BAB3__.RAST.CDS.214) and (Staphylococcus_pasteuri_BAB3__.RAST.CDS.349 or Staphylococcus_pasteuri_BAB3__.RAST.CDS.213)

4. UDP-N-acetylglucosamine:undecaprenylphosphate N-acetylglucosamine -1-phosphate transferase, EC 2.7.8.33
   UDP-N-acetyl-alpha-D-glucosamine(2-) + Undecaprenyl phosphate → UMP + Undecaprenyl diphospho N-acetyl-glucosamine  (cytosol)
   Genes: Staphylococcus_pasteuri_BAB3__.RAST.CDS.454

5. Minor teichoic acid synthesis (n=30)
   Water + 30 UDP-N-acetyl-D-galactosamine(2-) + 30 UDPglucose ⇌ minor teichoic acid (acetylgalactosamine glucose phosphate, n=30) + 30 UDP + 30 UMP  (cytosol)

6. phospho-N-acetylmuramoyl-pentapeptide-transferase (gamma-glutamate), EC 2.7.8.13
   UDP-N-acetylmuramoyl-L-alanyl-gamma-D-glutamyl-L-lysyl-D-alanyl-D-alanine + Undecaprenyl phosphate → Undecaprenyl-diphospho-N-acetylmuramoyl-L-alanyl-gamma-D-glutamyl-L-lysyl-D-alanyl-D-alanine + UMP  (cytosol)
   Genes: Staphylococcus_pasteuri_BAB3__.RAST.CDS.783

7. UDP-N-acetylglucosamine-N-acetylmuramyl-(pentapeptide)pyrophosphoryl-undecaprenol N-acetylglucosamine transferase, EC 2.4.1.227
   Undecaprenyl-diphospho-N-acetylmuramoyl-L-alanyl-gamma-D-glutamyl-L-lysyl-D-alanyl-D-alanine + UDP-N-acetyl-alpha-D-glucosamine(2-) → proton + Undecaprenyl-diphospho-N-acetylmuramoyl-(N-acetylglucosamine)-L-alanyl-gamma-D-glutamyl-L-lysyl-D-alanyl-D-alanine + UDP  (cytosol)
   Genes: Staphylococcus_pasteuri_BAB3__.RAST.CDS.1020

8. glutamine synthetase (uaaGgla), EC 6.3.1.2
   ATP + Ammonium + Undecaprenyl-diphospho-N-acetylmuramoyl-(N-acetylglucosamine)-L-alanyl-gamma-D-glutamyl-L-lysyl-D-alanyl-D-alanine → ADP + proton + hydrogenphosphate + Undecaprenyl-diphospho-N-acetylmuramoyl-(N-acetylglucosamine)-L-alanyl-D-isoglutaminyl-L-lysyl-D-alanyl-D-alanine  (cytosol)
   Genes: Staphylococcus_pasteuri_BAB3__.RAST.CDS.908

9. phospho-N-acetylmuramoyl-pentapeptide-transferase (meso-2,6-diaminopimelate), EC 2.7.8.13
   Undecaprenyl phosphate + UDP-N-acetylmuramoyl-L-alanyl-D-glutamyl-meso-2,6-diaminopimeloyl-D-alanyl-D-alanine → Undecaprenyl-diphospho-N-acetylmuramoyl-L-alanyl-D-glutamyl-meso-2,6-diaminopimeloyl-D-alanyl-D-alanine + UMP  (cytosol)
   Genes: Staphylococcus_pasteuri_BAB3__.RAST.CDS.783

10. UDP-N-acetylglucosamine-N-acetylmuramyl-(pentapeptide)pyrophosphoryl-undecaprenol N-acetylglucosamine transferase, EC 2.4.1.227
   UDP-N-acetyl-alpha-D-glucosamine(2-) + Undecaprenyl-diphospho-N-acetylmuramoyl-L-alanyl-D-glutamyl-meso-2,6-diaminopimeloyl-D-alanyl-D-alanine → proton + Undecaprenyl-diphospho-N-acetylmuramoyl-(N-acetylglucosamine)-L-ala-D-glu-meso-2,6-diaminopimeloyl-D-ala-D-ala + UDP  (cytosol)
   Genes: Staphylococcus_pasteuri_BAB3__.RAST.CDS.1020

11. glutamine synthetase (uaagmda), EC 6.3.1.2
   ATP + Ammonium + Undecaprenyl-diphospho-N-acetylmuramoyl-(N-acetylglucosamine)-L-ala-D-glu-meso-2,6-diaminopimeloyl-D-ala-D-ala → ADP + proton + hydrogenphosphate + Undecaprenyl-diphospho-N-acetylmuramoyl-(N-acetylglucosamine)-L-alanyl-D-glutaminyl-meso-2,6-diaminopimeloyl-D-alanyl-D-alanine  (cytosol)
   Genes: Staphylococcus_pasteuri_BAB3__.RAST.CDS.908

12. Peptidoglycan subunit synthesis
   Peptidoglycan polymer (n-1 subunits) + proton + Undecaprenyl-diphospho-N-acetylmuramoyl-(N-acetylglucosamine)-L-ala-D-glu-meso-2,6-diaminopimeloyl-D-ala-D-ala → Peptidoglycan polymer (n subunits) + Carbon dioxide + Undecaprenyl diphosphate  (cytosol)
   Genes: Staphylococcus_pasteuri_BAB3__.RAST.CDS.1308 or Staphylococcus_pasteuri_BAB3__.RAST.CDS.1045

13. undecaprenyl-diphosphatase, EC 3.6.1.27
   Water + Undecaprenyl diphosphate → proton + hydrogenphosphate + Undecaprenyl phosphate  (cytosol)
   Genes: Staphylococcus_pasteuri_BAB3__.RAST.CDS.394

14. Teichoic acid glucose substituted export
   Peptidoglycan polymer (n-1 subunits) + Prenol-45n teichoic acid-glucose substituted ⇌ glycerol teichoic acid (n=45), linked, glucose substituted + Undecaprenyl phosphate  (cytosol)
   Genes: (Staphylococcus_pasteuri_BAB3__.RAST.CDS.214 or Staphylococcus_pasteuri_BAB3__.RAST.CDS.350) and (Staphylococcus_pasteuri_BAB3__.RAST.CDS.213 or Staphylococcus_pasteuri_BAB3__.RAST.CDS.349)

15. Teichoic acid unsubstituted export
   Peptidoglycan polymer (n-1 subunits) + Prenol-45n teichoic acid ⇌ glycerol teichoic acid (n=45), linked, unsubstituted + Undecaprenyl phosphate  (cytosol)
   Genes: (Staphylococcus_pasteuri_BAB3__.RAST.CDS.213 or Staphylococcus_pasteuri_BAB3__.RAST.CDS.349) and (Staphylococcus_pasteuri_BAB3__.RAST.CDS.214 or Staphylococcus_pasteuri_BAB3__.RAST.CDS.350)

16. Polyglycerol-phosphate alpha-glucosyltransferase
   Prenol-45n teichoic acid + 45 UDPglucose ⇌ 45 proton + Prenol-45n teichoic acid-glucose substituted + 45 UDP  (cytosol)
   Genes: Staphylococcus_pasteuri_BAB3__.RAST.CDS.1719 or Staphylococcus_pasteuri_BAB3__.RAST.CDS.2357 or Staphylococcus_pasteuri_BAB3__.RAST.CDS.271 or Staphylococcus_pasteuri_BAB3__.RAST.CDS.269 or Staphylococcus_pasteuri_BAB3__.RAST.CDS.2323 or Staphylococcus_pasteuri_BAB3__.RAST.CDS.272

17. glucosamine-1-phosphate N-acetyltransferase, EC 2.3.1.157
   Acetyl-CoA + D-Glucosamine 1-phosphate → N-Acetyl-D-glucosamine 1-phosphate + Coenzyme A + proton  (cytosol)
   Genes: Staphylococcus_pasteuri_BAB3__.RAST.CDS.78 and Staphylococcus_pasteuri_BAB3__.RAST.CDS.78

18. glutamine synthetase (uaaAgld), EC 6.3.1.2
   ATP + Ammonium + Undecaprenyl-diphospho-N-acetylmuramoyl-(N-acetylglucosamine)-L-alanyl-D-glutamyl-L-lysyl-D-alanyl-D-alanine → ADP + proton + hydrogenphosphate + Undecaprenyl-diphospho-N-acetylmuramoyl-(N-acetylglucosamine)-L-alanyl-D-glutaminyl-L-lysyl-D-alanyl-D-alanine  (cytosol)
   Genes: Staphylococcus_pasteuri_BAB3__.RAST.CDS.908

19. Hexadecanoyl(palmitoyl)-glycerol-3-phosphate O-acyltransferase
   Glycerol 3-phosphate + fa6coa,Iso-C16:0 CoA Isohexadecanoyl-CoA ⇌ 1-hexadecanoyl-sn-glycerol 3-phosphate + Coenzyme A  (cytosol)
   Genes: Staphylococcus_pasteuri_BAB3__.RAST.CDS.949 and Staphylococcus_pasteuri_BAB3__.RAST.CDS.829

20. isoheptadecanoyl-UDP-glucosyltransferase (monoglucosyl)
   1,2-Diisoheptadecanoyl-sn-glycerol + UDPglucose ⇌ proton + Monoglucosyl-1,2 diisoheptadecanoylglycerol + UDP  (cytosol)
   Genes: Staphylococcus_pasteuri_BAB3__.RAST.CDS.632

21. isoheptadecanoyl-UDP-glucosyltransferase (diglucosyl)
   Monoglucosyl-1,2 diisoheptadecanoylglycerol + UDPglucose ⇌ Diglucosyl-1,2 diisoheptadecanoylglycerol + proton + UDP  (cytosol)
   Genes: Staphylococcus_pasteuri_BAB3__.RAST.CDS.632

22. isopentadecanoyl-UDP-glucosyltransferase (monoglucosyl)
   1,2-Diisopentadecanoyl-sn-glycerol + UDPglucose ⇌ proton + Monoglucosyl-1,2 diisopentadecanoylglycerol + UDP  (cytosol)
   Genes: Staphylococcus_pasteuri_BAB3__.RAST.CDS.632

23. isopentadecanoyl-UDP-glucosyltransferase (diglucosyl)
   Monoglucosyl-1,2 diisopentadecanoylglycerol + UDPglucose ⇌ Diglucosyl-1,2 diisopentadecanoylglycerol + proton + UDP  (cytosol)
   Genes: Staphylococcus_pasteuri_BAB3__.RAST.CDS.632

24. isotetradecanoyl-UDP-glucosyltransferase (monoglucosyl)
   1,2-Diisotetradecanoyl-sn-glycerol + UDPglucose ⇌ proton + Monoglucosyl-1,2 diisotetradecanoylglycerol + UDP  (cytosol)
   Genes: Staphylococcus_pasteuri_BAB3__.RAST.CDS.632

25. isotetradecanoyl-UDP-glucosyltransferase (diglucosyl)
   Monoglucosyl-1,2 diisotetradecanoylglycerol + UDPglucose ⇌ Diglucosyl-1,2 diisotetradecanoylglycerol + proton + UDP  (cytosol)
   Genes: Staphylococcus_pasteuri_BAB3__.RAST.CDS.632

26. isohexadecanoyl-UDP-glucosyltransferase (monoglucosyl)
   1,2-Diisohexadecanoyl-sn-glycerol + UDPglucose ⇌ proton + Monoglucosyl-1,2 diisohexadecanoylglycerol + UDP  (cytosol)
   Genes: Staphylococcus_pasteuri_BAB3__.RAST.CDS.632

27. isohexadecanoyl-UDP-glucosyltransferase (diglucosyl)
   Monoglucosyl-1,2 diisohexadecanoylglycerol + UDPglucose ⇌ Diglucosyl-1,2 diisohexadecanoylglycerol + proton + UDP  (cytosol)
   Genes: Staphylococcus_pasteuri_BAB3__.RAST.CDS.632

28. Myristoyl-UDP-glucosyltransferase monoglucosyl
   1,2-Diacyl-sn-glycerol (ditetradecanoyl, n-C14:0) + UDPglucose ⇌ proton + Monoglucosyl-1,2 dimyristoylglycerol + UDP  (cytosol)
   Genes: Staphylococcus_pasteuri_BAB3__.RAST.CDS.632

29. Myristoyl-UDP-glucosyltransferase diglucosyl
   Monoglucosyl-1,2 dimyristoylglycerol + UDPglucose ⇌ Diglucosyl-1,2 dimyristoylglycerol + proton + UDP  (cytosol)
   Genes: Staphylococcus_pasteuri_BAB3__.RAST.CDS.632

30. phosphoglucosamine mutase, EC 5.4.2.10
   D-Glucosamine 1-phosphate ⇌ D-Glucosamine 6-phosphate  (cytosol)
   Genes: Staphylococcus_pasteuri_BAB3__.RAST.CDS.1442 or Staphylococcus_pasteuri_BAB3__.RAST.CDS.1718

31. Palmitoyl-UDP-glucosyltransferase monoglucosyl
   1,2-Diacyl-sn-glycerol (dihexadecanoyl, n-C16:0) + UDPglucose ⇌ proton + Monoglucosyl-1,2 dipalmitoylglycerol + UDP  (cytosol)
   Genes: Staphylococcus_pasteuri_BAB3__.RAST.CDS.632

32. Palmitoyl-UDP-glucosyltransferase diglucosyl
   Monoglucosyl-1,2 dipalmitoylglycerol + UDPglucose ⇌ Diglucosyl-1,2 dipalmitoylglycerol + proton + UDP  (cytosol)
   Genes: Staphylococcus_pasteuri_BAB3__.RAST.CDS.632

33. Stearoyl-glycerol-3-phosphate O-acyltransferase
   Glycerol 3-phosphate + Stearoyl-CoA (n-C18:0CoA) → 1-octadecanoyl-sn-glycerol 3-phosphate + Coenzyme A  (cytosol)
   Genes: Staphylococcus_pasteuri_BAB3__.RAST.CDS.949 and Staphylococcus_pasteuri_BAB3__.RAST.CDS.829

34. Stearoyl-UDP-glucosyltransferase monoglucosyl
   1,2-Diacyl-sn-glycerol (dioctadecanoyl, n-C18:0) + UDPglucose → proton + Monoglucosyl-1,2 distearoylglycerol + UDP  (cytosol)
   Genes: Staphylococcus_pasteuri_BAB3__.RAST.CDS.632

35. Stearoyl-UDP-glucosyltransferase diglucosyl
   Monoglucosyl-1,2 distearoylglycerol + UDPglucose → Diglucosyl-1,2 distearoylglycerol + proton + UDP  (cytosol)
   Genes: Staphylococcus_pasteuri_BAB3__.RAST.CDS.632

36. Tetradecanoyl-CoA(myristoyl)-glycerol-3-phosphate O-acyltransferase
   Glycerol 3-phosphate + Tetradecanoyl-CoA (n-C14:0CoA) ⇌ 1-tetradecanoyl-sn-glycerol 3-phosphate + Coenzyme A  (cytosol)
   Genes: Staphylococcus_pasteuri_BAB3__.RAST.CDS.949 and Staphylococcus_pasteuri_BAB3__.RAST.CDS.829

37. Myristoyl-lipoteichoic acid synthesis n=24 linked glucose substituted
   Myristoyllipoteichoic acid (n=24), linked, unsubstituted + 24 UDPglucose ⇌ 24 proton + Myristoyllipoteichoic acid (n=24), linked, glucose substituted + 24 UDP  (cytosol)
   Genes: Staphylococcus_pasteuri_BAB3__.RAST.CDS.272 or Staphylococcus_pasteuri_BAB3__.RAST.CDS.2323 or Staphylococcus_pasteuri_BAB3__.RAST.CDS.269 or Staphylococcus_pasteuri_BAB3__.RAST.CDS.271 or Staphylococcus_pasteuri_BAB3__.RAST.CDS.2357 or Staphylococcus_pasteuri_BAB3__.RAST.CDS.1719

38. Palmitoyl-lipoteichoic acid synthesis n=24 linked glucose substituted
   Palmitoyllipoteichoic acid (n=24), linked, unsubstituted + 24 UDPglucose ⇌ 24 proton + Palmitoyllipoteichoic acid (n=24), linked, glucose substituted + 24 UDP  (cytosol)
   Genes: Staphylococcus_pasteuri_BAB3__.RAST.CDS.269 or Staphylococcus_pasteuri_BAB3__.RAST.CDS.2323 or Staphylococcus_pasteuri_BAB3__.RAST.CDS.272 or Staphylococcus_pasteuri_BAB3__.RAST.CDS.2357 or Staphylococcus_pasteuri_BAB3__.RAST.CDS.1719 or Staphylococcus_pasteuri_BAB3__.RAST.CDS.271

39. Stearoyl-lipoteichoic acsd synthesis n=24 linked glucose substituted
   Stearoyllipoteichoic acid (n=24), linked, unsubstituted + 24 UDPglucose ⇌ 24 proton + Stearoyllipoteichoic acid (n=24), linked, glucose substituted + 24 UDP  (cytosol)
   Genes: Staphylococcus_pasteuri_BAB3__.RAST.CDS.269 or Staphylococcus_pasteuri_BAB3__.RAST.CDS.2323 or Staphylococcus_pasteuri_BAB3__.RAST.CDS.272 or Staphylococcus_pasteuri_BAB3__.RAST.CDS.2357 or Staphylococcus_pasteuri_BAB3__.RAST.CDS.1719 or Staphylococcus_pasteuri_BAB3__.RAST.CDS.271

40. Anteisopentadecanoyl-lipoteichoic acid synthesis n=24 linked glucose substituted
   Anteisopentadecanoyllipoteichoic acid (n=24), linked, unsubstituted + 24 UDPglucose ⇌ Anteisopentadecanoyllipoteichoic acid (n=24), linked, glucose substituted + 24 proton + 24 UDP  (cytosol)
   Genes: Staphylococcus_pasteuri_BAB3__.RAST.CDS.1719 or Staphylococcus_pasteuri_BAB3__.RAST.CDS.2357 or Staphylococcus_pasteuri_BAB3__.RAST.CDS.271 or Staphylococcus_pasteuri_BAB3__.RAST.CDS.269 or Staphylococcus_pasteuri_BAB3__.RAST.CDS.2323 or Staphylococcus_pasteuri_BAB3__.RAST.CDS.272

41. Anteisoheptadecanoyl-lipoteichoic acid synthesis n=24 linked glucose substituted
   Anteisoheptadecanoyllipoteichoic acid (n=24), linked, unsubstituted + 24 UDPglucose ⇌ Anteisoheptadecanoyllipoteichoic acid (n=24), linked, glucose substituted + 24 proton + 24 UDP  (cytosol)
   Genes: Staphylococcus_pasteuri_BAB3__.RAST.CDS.272 or Staphylococcus_pasteuri_BAB3__.RAST.CDS.269 or Staphylococcus_pasteuri_BAB3__.RAST.CDS.2323 or Staphylococcus_pasteuri_BAB3__.RAST.CDS.271 or Staphylococcus_pasteuri_BAB3__.RAST.CDS.1719 or Staphylococcus_pasteuri_BAB3__.RAST.CDS.2357

42. Isotetradecanoyl-lipoteichoic acid synthesis n=24 linked glucose substituted
   Isotetradecanoyllipoteichoic acid (n=24), linked, unsubstituted + 24 UDPglucose ⇌ 24 proton + Isotetradecanoyllipoteichoic acid (n=24), linked, glucose substituted + 24 UDP  (cytosol)
   Genes: Staphylococcus_pasteuri_BAB3__.RAST.CDS.2357 or Staphylococcus_pasteuri_BAB3__.RAST.CDS.1719 or Staphylococcus_pasteuri_BAB3__.RAST.CDS.271 or Staphylococcus_pasteuri_BAB3__.RAST.CDS.269 or Staphylococcus_pasteuri_BAB3__.RAST.CDS.2323 or Staphylococcus_pasteuri_BAB3__.RAST.CDS.272

43. Isopentadecanoyl-lipoteichoic acid synthesis n=24 linked glucose substituted
   Isopentadecanoyllipoteichoic acid (n=24), linked, unsubstituted + 24 UDPglucose ⇌ 24 proton + Isopentadecanoyllipoteichoic acid (n=24), linked, glucose substituted + 24 UDP  (cytosol)
   Genes: Staphylococcus_pasteuri_BAB3__.RAST.CDS.1719 or Staphylococcus_pasteuri_BAB3__.RAST.CDS.2357 or Staphylococcus_pasteuri_BAB3__.RAST.CDS.271 or Staphylococcus_pasteuri_BAB3__.RAST.CDS.269 or Staphylococcus_pasteuri_BAB3__.RAST.CDS.2323 or Staphylococcus_pasteuri_BAB3__.RAST.CDS.272

44. Isohexadecanoyl-lipoteichoic acid synthesis n=24 linked glucose substituted
   Isohexadecanoyllipoteichoic acid (n=24), linked, unsubstituted + 24 UDPglucose ⇌ 24 proton + Isohexadecanoyllipoteichoic acid (n=24), linked, glucose substituted + 24 UDP  (cytosol)
   Genes: Staphylococcus_pasteuri_BAB3__.RAST.CDS.269 or Staphylococcus_pasteuri_BAB3__.RAST.CDS.2323 or Staphylococcus_pasteuri_BAB3__.RAST.CDS.272 or Staphylococcus_pasteuri_BAB3__.RAST.CDS.1719 or Staphylococcus_pasteuri_BAB3__.RAST.CDS.2357 or Staphylococcus_pasteuri_BAB3__.RAST.CDS.271

45. Isoheptadecanoyl-lipoteichoic acid synthesis n=24 linked glucose substituted
   Isoheptadecanoyllipoteichoic acid (n=24), linked, unsubstituted + 24 UDPglucose ⇌ 24 proton + Isoheptadecanoyllipoteichoic acid (n=24), linked, glucose substituted + 24 UDP  (cytosol)
   Genes: Staphylococcus_pasteuri_BAB3__.RAST.CDS.272 or Staphylococcus_pasteuri_BAB3__.RAST.CDS.269 or Staphylococcus_pasteuri_BAB3__.RAST.CDS.2323 or Staphylococcus_pasteuri_BAB3__.RAST.CDS.271 or Staphylococcus_pasteuri_BAB3__.RAST.CDS.2357 or Staphylococcus_pasteuri_BAB3__.RAST.CDS.1719

46. Myristoyl-lipoteichoic acid synthesis n=24 unlinked D-alanine substituted
   24 D-alanine + 24 ATP + Myristoyllipoteichoic acid (n=24), linked, unsubstituted → 24 AMP + 24 Water + Myristoyllipoteichoic acid (n=24), linked, D-alanine substituted + 24 Diphosphate  (cytosol)
   Genes: Staphylococcus_pasteuri_BAB3__.RAST.CDS.555

47. Palmitoyl-lipoteichoic acid synthesis n=24 unlinked D-alanine substituted
   24 D-alanine + 24 ATP + Palmitoyllipoteichoic acid (n=24), linked, unsubstituted → 24 AMP + 24 Water + Palmitoyllipoteichoic acid (n=24), linked, D-alanine substituted + 24 Diphosphate  (cytosol)
   Genes: Staphylococcus_pasteuri_BAB3__.RAST.CDS.555

48. Stearoyl-lipoteichoic acid synthesis n=24 unlinked D-alanine substituted
   24 D-alanine + 24 ATP + Stearoyllipoteichoic acid (n=24), linked, unsubstituted → 24 AMP + 24 Water + 24 Diphosphate + Stearoyllipoteichoic acid (n=24), linked, D-alanine substituted  (cytosol)
   Genes: Staphylococcus_pasteuri_BAB3__.RAST.CDS.555

49. Anteisopentadecanoyl-lipoteichoic acid synthesis n=24 unlinked D-alanine substituted
   Anteisopentadecanoyllipoteichoic acid (n=24), linked, unsubstituted + 24 D-alanine + 24 ATP → Anteisopentadecanoyllipoteichoic acid (n=24), linked, D-alanine substituted + 24 AMP + 24 Water + 24 Diphosphate  (cytosol)
   Genes: Staphylococcus_pasteuri_BAB3__.RAST.CDS.555

50. Anteisoheptadecanoyl-lipoteichoic acid synthesis n=24 unlinked D-alanine substituted
   Anteisoheptadecanoyllipoteichoic acid (n=24), linked, unsubstituted + 24 D-alanine + 24 ATP → Anteisoheptadecanoyllipoteichoic acid (n=24), linked, D-alanine substituted + 24 AMP + 24 Water + 24 Diphosphate  (cytosol)
   Genes: Staphylococcus_pasteuri_BAB3__.RAST.CDS.555

51. Isotetradecanoyl-lipoteichoic acid synthesis n=24 unlinked D-alanine substituted
   24 D-alanine + 24 ATP + Isotetradecanoyllipoteichoic acid (n=24), linked, unsubstituted → 24 AMP + 24 Water + Isotetradecanoyllipoteichoic acid (n=24), linked, D-alanine substituted + 24 Diphosphate  (cytosol)
   Genes: Staphylococcus_pasteuri_BAB3__.RAST.CDS.555

52. Isopentadecanoyl-lipoteichoic acid synthesis n=24 unlinked D-alanine substituted
   24 D-alanine + 24 ATP + Isopentadecanoyllipoteichoic acid (n=24), linked, unsubstituted → 24 AMP + 24 Water + Isopentadecanoyllipoteichoic acid (n=24), linked, D-alanine substituted + 24 Diphosphate  (cytosol)
   Genes: Staphylococcus_pasteuri_BAB3__.RAST.CDS.555

53. Isohexadecanoyl-lipoteichoic acid synthesis n=24 unlinked D-alanine substituted
   24 D-alanine + 24 ATP + Isohexadecanoyllipoteichoic acid (n=24), linked, unsubstituted → 24 AMP + 24 Water + Isohexadecanoyllipoteichoic acid (n=24), linked, D-alanine substituted + 24 Diphosphate  (cytosol)
   Genes: Staphylococcus_pasteuri_BAB3__.RAST.CDS.555

54. Isoheptadecanoyl-lipoteichoic acid synthesis n=24 unlinked D-alanine substituted
   24 D-alanine + 24 ATP + Isoheptadecanoyllipoteichoic acid (n=24), linked, unsubstituted → 24 AMP + 24 Water + Isoheptadecanoyllipoteichoic acid (n=24), linked, D-alanine substituted + 24 Diphosphate  (cytosol)
   Genes: Staphylococcus_pasteuri_BAB3__.RAST.CDS.555

55. myristoyl-lipoteichoic acid synthesis (n=24), linked, N-acetylglucosamine substituted, EC 2.7.8.-
   Myristoyllipoteichoic acid (n=24), linked, unsubstituted + 24 UDP-N-acetyl-alpha-D-glucosamine(2-) ⇌ 24 proton + Myristoyllipoteichoic acid (n=24), linked, N-acetyl-D-glucosamine + 24 UDP  (cytosol)
   Genes: Staphylococcus_pasteuri_BAB3__.RAST.CDS.454

56. palmitoyl-lipoteichoic acid synthesis (n=24), linked, N-acetylglucosamine substituted, EC 2.7.8.-
   Palmitoyllipoteichoic acid (n=24), linked, unsubstituted + 24 UDP-N-acetyl-alpha-D-glucosamine(2-) ⇌ 24 proton + Palmitoyllipoteichoic acid (n=24), linked, N-acetyl-D-glucosamine + 24 UDP  (cytosol)
   Genes: Staphylococcus_pasteuri_BAB3__.RAST.CDS.454

57. stearoyl-lipoteichoic acid synthesis (n=24), linked, N-acetylglucosamine substituted, EC 2.7.8.-
   Stearoyllipoteichoic acid (n=24), linked, unsubstituted + 24 UDP-N-acetyl-alpha-D-glucosamine(2-) ⇌ 24 proton + Stearoyllipoteichoic acid (n=24), linked, N-acetyl-D-glucosamine + 24 UDP  (cytosol)
   Genes: Staphylococcus_pasteuri_BAB3__.RAST.CDS.454

58. anteisopentadecanoyl-lipoteichoic acid synthesis (n=24), linked, N-acetylglucosamine substituted, EC 2.7.8.-
   Anteisopentadecanoyllipoteichoic acid (n=24), linked, unsubstituted + 24 UDP-N-acetyl-alpha-D-glucosamine(2-) ⇌ Anteisopentadecanoyllipoteichoic acid (n=24), linked, N-acetyl-D-glucosamine + 24 proton + 24 UDP  (cytosol)
   Genes: Staphylococcus_pasteuri_BAB3__.RAST.CDS.454

59. anteisoheptadecanoyl-lipoteichoic acid synthesis (n=24), linked, N-acetylglucosamine substituted, EC 2.7.8.-
   Anteisoheptadecanoyllipoteichoic acid (n=24), linked, unsubstituted + 24 UDP-N-acetyl-alpha-D-glucosamine(2-) ⇌ Anteisoheptadecanoyllipoteichoic acid (n=24), linked, N-acetyl-D-glucosamine + 24 proton + 24 UDP  (cytosol)
   Genes: Staphylococcus_pasteuri_BAB3__.RAST.CDS.454

60. isotetradecanoyl-lipoteichoic acid synthesis (n=24), linked, N-acetylglucosamine substituted, EC 2.7.8.-
   Isotetradecanoyllipoteichoic acid (n=24), linked, unsubstituted + 24 UDP-N-acetyl-alpha-D-glucosamine(2-) ⇌ 24 proton + Isotetradecanoyllipoteichoic acid (n=24), linked, N-acetyl-D-glucosamine + 24 UDP  (cytosol)
   Genes: Staphylococcus_pasteuri_BAB3__.RAST.CDS.454

61. isopentadecanoyl-lipoteichoic acid synthesis (n=24), linked, N-acetylglucosamine substituted, EC 2.7.8.-
   Isopentadecanoyllipoteichoic acid (n=24), linked, unsubstituted + 24 UDP-N-acetyl-alpha-D-glucosamine(2-) ⇌ 24 proton + Isopentadecanoyllipoteichoic acid (n=24), linked, N-acetyl-D-glucosamine + 24 UDP  (cytosol)
   Genes: Staphylococcus_pasteuri_BAB3__.RAST.CDS.454

62. isohexadecanoyl-lipoteichoic acid synthesis (n=24), linked, N-acetylglucosamine substituted, EC 2.7.8.-
   Isohexadecanoyllipoteichoic acid (n=24), linked, unsubstituted + 24 UDP-N-acetyl-alpha-D-glucosamine(2-) ⇌ 24 proton + Isohexadecanoyllipoteichoic acid (n=24), linked, N-acetyl-D-glucosamine + 24 UDP  (cytosol)
   Genes: Staphylococcus_pasteuri_BAB3__.RAST.CDS.454

63. isoheptadecanoyl-lipoteichoic acid synthesis (n=24), linked, N-acetylglucosamine substituted, EC 2.7.8.-
   Isoheptadecanoyllipoteichoic acid (n=24), linked, unsubstituted + 24 UDP-N-acetyl-alpha-D-glucosamine(2-) ⇌ 24 proton + Isoheptadecanoyllipoteichoic acid (n=24), linked, N-acetyl-D-glucosamine + 24 UDP  (cytosol)
   Genes: Staphylococcus_pasteuri_BAB3__.RAST.CDS.454

64. UDP-N-acetylenolpyruvoylglucosamine reductase, EC 1.1.1.158
   proton + Nicotinamide adenine dinucleotide phosphate - reduced + UDP-N-acetyl-3-O-(1-carboxyvinyl)-D-glucosamine → Nicotinamide adenine dinucleotide phosphate + UDP-N-acetylmuramate  (cytosol)
   Genes: Staphylococcus_pasteuri_BAB3__.RAST.CDS.445

65. UDP-N-acetylmuramoyl-L-alanine synthetase, EC 6.3.2.8
   L-alanine + ATP + UDP-N-acetylmuramate → ADP + proton + hydrogenphosphate + UDP-N-acetylmuramoyl-L-alanine  (cytosol)
   Genes: Staphylococcus_pasteuri_BAB3__.RAST.CDS.1317

66. UDP-N-acetylmuramoyl-L-alanyl-D-glutamate synthetase, EC 6.3.2.9
   ATP + D-Glutamate + UDP-N-acetylmuramoyl-L-alanine → ADP + proton + hydrogenphosphate + UDP-N-acetylmuramoyl-L-alanyl-D-glutamate  (cytosol)
   Genes: Staphylococcus_pasteuri_BAB3__.RAST.CDS.784

67. UDP-N-acetylmuramoyl-L-alanyl-D-glutamyl-meso-2,6-diaminopimelate synthetase, EC 6.3.2.13
   meso-2,6-Diaminoheptanedioate + ATP + UDP-N-acetylmuramoyl-L-alanyl-D-glutamate → ADP + proton + hydrogenphosphate + UDP-N-acetylmuramoyl-L-alanyl-D-gamma-glutamyl-meso-2,6-diaminopimelate  (cytosol)

68. UDP-N-acetylmuramoyl-L-alanyl-D-glutamyl-meso-2,6-diaminopimeloyl-D-alanyl-D-alanine synthetase, EC 6.3.2.15
   D-Alanyl-D-alanine + ATP + UDP-N-acetylmuramoyl-L-alanyl-D-gamma-glutamyl-meso-2,6-diaminopimelate → ADP + proton + hydrogenphosphate + UDP-N-acetylmuramoyl-L-alanyl-D-glutamyl-meso-2,6-diaminopimeloyl-D-alanyl-D-alanine  (cytosol)

69. Undecaprenyl diphosphate synthase, EC 2.5.1.31
   Farnesyl diphosphate + 8 Isopentenyl diphosphate → 8 Diphosphate + Undecaprenyl diphosphate  (cytosol)
   Genes: Staphylococcus_pasteuri_BAB3__.RAST.CDS.859